Organism: Physcomitrium patens
Source: MapMan bin assignment (MapMan 3, cosmoss V1.6)

Genes assigned to this bin (10):
Pp1s364_10V6.1 Pp1s370_45V6.1 Pp1s370_45V6.2 Pp1s370_45V6.3 Pp1s370_45V6.4 Pp1s41_280V6.1 Pp1s45_254V6.1 Pp1s54_159V6.1 Pp1s97_105V6.1 Pp1s97_212V6.1

MapMan bin: signalling > receptor kinases > lysine motif
Identifier: 30.2.21
Parent bin: signalling > receptor kinases
